# Protein homeostasis > ubiquitin-proteasome system > ubiquitin-fold protein deconjugation > ubiquitin deconjugation > OTU deubiquitinase activities > deubiquitinase (OTU3-4)

Organism: Brassica oleracea
Source: MapMan bin assignment (PLAZA 5.0)

Genes assigned to this bin (2):
- BolC3t14865H
- BolC8t50940H

Identifier: 19.2.3.1.2.3
Parent bin: Protein homeostasis > ubiquitin-proteasome system > ubiquitin-fold protein deconjugation > ubiquitin deconjugation > OTU deubiquitinase activities
